Pathway: Nucleotide excision repair - Moraxella cuniculi
KEGG pathway mcun03420
Organism: Moraxella cuniculi (Prokaryotes > Bacteria > other Gammaproteobacteria > Moraxella)
The steps and any description are KEGG's general ones. This genome's genes are matched to them by orthology.
Class: Genetic Information Processing > Replication and repair

Nucleotide excision repair (NER) is a mechanism to recognize and repair bulky DNA damage caused by compounds, environmental carcinogens, and exposure to UV-light. In humans hereditary defects in the NER pathway are linked to at least three diseases: xeroderma pigmentosum (XP), Cockayne syndrome (CS), and trichothiodystrophy (TTD). The repair of damaged DNA involves at least 30 polypeptides within two different sub-pathways of NER known as transcription-coupled repair (TCR-NER) and global genome repair (GGR-NER). TCR refers to the expedited repair of lesions located in the actively transcribed strand of genes by RNA polymerase II (RNAP II). In GGR-NER the first step of damage recognition involves XPC-hHR23B complex together with XPE complex (in prokaryotes, uvrAB complex). The following steps of GGR-NER and TCR-NER are similar.

Genes:
* mfd (NCTC10297_01405): Transcription-repair-coupling factor [K03723; EC 5.6.2.4]
* uvrA (NCTC10297_00327): Excinuclease ABC subunit A [K03701]
* uvrB (NCTC10297_01283): Excinuclease ABC subunit B [K03702]
* uvrC (NCTC10297_00064): Excinuclease ABC subunit C [K03703]
* polA (NCTC10297_00279): DNA polymerase I [K02335; EC 2.7.7.7]
* ligA (NCTC10297_00695): DNA ligase [K01972; EC 6.5.1.2]
